pyrimidine deoxyribonucleotides de novo biosynthesis I

Organism: Arabidopsis halleri
Source: AhalleriCyc enzyme list, placed on PMN pathways by enzyme name (computationally predicted pathway/genome database)

Reactions in order:
1. UDP + a reduced thioredoxin => dUDP + an oxidized thioredoxin + H2O (EC 1.17.4.1; UDPREDUCT-RXN)
   enzyme: ribonucleoside-diphosphate reductase, encoded by Ah4G01110, Ah2U01420, Ah5G05650, Ah7G02020, Ah3G29130, Ah2G07900
2. ATP + dUDP => ADP + dUTP (EC 2.7.4.6; DUDPKIN-RXN)
   no enzyme is linked to this step in the database
3. dUTP + H2O => H+ + dUMP + diphosphate (EC 3.6.1.23, 3.6.1.9; DUTP-PYROP-RXN)
   enzyme: dUTP diphosphatase, encoded by Ah5G15470
4. a 5,10-methylenetetrahydrofolate + dUMP => dTMP + a 7,8-dihydrofolate (EC 2.1.1.45; THYMIDYLATESYN-RXN)
   enzyme: thymidylate synthase, encoded by Ah7G04450, Ah4G00790, Ah3G38520, Ah3G38500
5. ATP + dTMP => ADP + dTDP (EC 2.7.4.12, 2.7.4.13, 2.7.4.9; DTMPKI-RXN)
   enzyme: dTMP kinase, encoded by Ah1G45510, Ah3G20680, Ah8G26060
6. ATP + dTDP => ADP + dTTP (EC 2.7.4.6; DTDPKIN-RXN)
   no enzyme is linked to this step in the database
7. H2O + CTP => H+ + phosphate + CDP (EC 3.6.1.15; RXN-12195)
   no enzyme is linked to this step in the database
8. CDP + a reduced thioredoxin => dCDP + an oxidized thioredoxin + H2O (EC 1.17.4.1; CDPREDUCT-RXN)
   enzyme: ribonucleoside-diphosphate reductase, encoded by Ah4G01110, Ah2U01420, Ah5G05650, Ah7G02020, Ah3G29130, Ah2G07900
9. ATP + dCDP => ADP + dCTP (EC 2.7.4.6; DCDPKIN-RXN)
   no enzyme is linked to this step in the database

Genes (14): Ah4G01110, Ah2U01420, Ah5G05650, Ah7G02020, Ah3G29130, Ah2G07900, Ah5G15470, Ah7G04450, Ah4G00790, Ah3G38520, Ah3G38500, Ah1G45510, Ah3G20680, Ah8G26060

Identifier: PWY-7184
Pathway class: Metabolic Clusters; Pyrimidine Deoxyribonucleotide De Novo Biosynthesis
Part of: superpathway of pyrimidine deoxyribonucleotides de novo biosynthesis; superpathway of pyrimidine deoxyribonucleotides de novo biosynthesis (E. coli)
Evidence in the reference record: experimental

Summary (from the reference record of this pathway):
General Background Pyrimidine and purine nucleoside triphosphates are the activated precursors of DNA and RNA. The pyrimidine deoxyribonucleoside triphosphates dCTP and dTTP are incorporated into DNA while the ribonucleoside triphosphates CTP and UTP are incorporated into RNA. In addition, their diphosphates form activated derivatives of other molecules, such as UDP-α-D-glucose, CMP-3-deoxy-β-D-manno-octulosonate and dTDP-α-D-fucopyranose, for use in biosynthesis of polysaccharides, glycoproteins and phospholipids [PMID 9576794, 12369616, 16024685, 16669783]. In addition to de novo biosynthesis, salvage pathways reutilize exogenous free bases and nucleosides and some of the resulting pyrimidine nucleotides can enter the de novo biosynthesis pathways (see pyrimidine ribonucleosides salvage I, pyrimidine nucleobases salvage I and pyrimidine deoxyribonucleosides salvage). The de novo biosynthetic pathways consume relatively large amounts of high energy phosphate and reducing power, and thus organisms prefer to use salvage pathways when possible. However, the de novo biosynthetic pathways are necessary when exogenous precursors are limiting. In order to conserve resources, the de novo pathways are regulated both by allosteric enzymes and at the gene expression level. These essential, evolutionarily conserved biosynthetic and salvage pathways are found in both prokaryotes and eukaryotes. About This Pathway The pathway shown here illustrates the most common route in which pyrimidine ribonucleotides (CDP and UDP) are converted to their corresponding deoxyribonucleotides, and the DNA-specific thymine deoxyribonucleoside triphosphate dTTP is formed. It is found in archaea, bacteria, fungi, plants and animals. Deoxyribonucleotides are synthesized by reduction of ribonucleotides at the C2' position, which in this pathway is catalyzed by the rate-limiting enzyme EC 1.17.4.1, ribonucleoside-diphosphate reductase. Since this enzyme, which plays a central role in DNA replication and repair, can only perform the reduction of nucleoside-diphosphates, the conversion of the product of de novo biosynthesis, UMP, to a deoxyuridine form requires phosphorylation to UDP followed by reduction to dUDP. Likewise, reduction of the first cytidine-nucleotide that is formed de novo, CTP, to a deoxycytidine form requires dephosphorylation to CDP followed by reduction to dCDP. Formation of the DNA-specific end product dTTP requires reductive methylation of dUMP to dTMP by 5,10-methylenetetrahydropteroyl mono-L-glutamate catalyzed by thymidylate synthase, EC 2.1.1.45 (some organisms have an alternative enzyme, as described in pyrimidine deoxyribonucleotides de novo biosynthesis III). The enzyme only accepts the mono-phosphorylated form dUMP. Thus, the first deoxyuridine nucleotide that is formed, dUDP, needs to be converted to the monophosphate form before it can be reduced/methylated. This is achieved in two steps - phosphorylation to dUTP, followed by the removal of a diphosphate group, resulting in dUMP. Once dTMP is formed, two phosphorylations follow to form dTTP. The first step is catalyzed by the highly specific thymidylate kinase, while the second step is catalyzed by the broad substrate range enzyme nucleoside diphosphate kinase. In organisms that contain the enzyme dCTP deaminase (EC 3.5.4.13"), a second route forms dUMP from dCDP (see pyrimidine deoxyribonucleotides de novo biosynthesis II).
